MapMan bin: Multi-process regulation > phosphatidylinositol and inositol phosphate system > degradation > 5-phosphatase activities
Species: Phyllostachys edulis
Database: MapMan bin assignment (PLAZA 5.0)
Identifier: 27.5.2.4
Parent bin: Multi-process regulation > phosphatidylinositol and inositol phosphate system > degradation
Child terms with annotated genes: Multi-process regulation > phosphatidylinositol and inositol phosphate system > degradation > 5-phosphatase activities > type-I inositol-polyphosphate 5-phosphatase (31); Multi-process regulation > phosphatidylinositol and inositol phosphate system > degradation > 5-phosphatase activities > type-II inositol-polyphosphate 5-phosphatase (5); Multi-process regulation > phosphatidylinositol and inositol phosphate system > degradation > 5-phosphatase activities > type-IV inositol-polyphosphate 5-phosphatase (1)

Multi-process regulation > phosphatidylinositol and inositol phosphate system > degradation > 5-phosphatase activities > type-I inositol-polyphosphate 5-phosphatase (31):
PH02Gene01007, PH02Gene03558, PH02Gene03737, PH02Gene04487, PH02Gene05040, PH02Gene05567, PH02Gene06472, PH02Gene06713, PH02Gene07475, PH02Gene08581, PH02Gene08748, PH02Gene09162, PH02Gene12176, PH02Gene12901, PH02Gene14261, PH02Gene15169, PH02Gene19124, PH02Gene19401, PH02Gene20181, PH02Gene23018, PH02Gene23442, PH02Gene23965, PH02Gene24898, PH02Gene27425, PH02Gene28356,
PH02Gene29476, PH02Gene29620, PH02Gene37544, PH02Gene40182, PH02Gene40482, PH02Gene43016

Multi-process regulation > phosphatidylinositol and inositol phosphate system > degradation > 5-phosphatase activities > type-II inositol-polyphosphate 5-phosphatase (5):
- PH02Gene04670
- PH02Gene07100
- PH02Gene12654
- PH02Gene16575
- PH02Gene49648

Multi-process regulation > phosphatidylinositol and inositol phosphate system > degradation > 5-phosphatase activities > type-IV inositol-polyphosphate 5-phosphatase (1):
PH02Gene24386
